thio-molybdenum cofactor biosynthesis

Organism: Zea mays Oh43
Source: MaizeGDB_E2P2_Oh43 E2P2 pathway table (computationally predicted pathway/genome database)

Identifier: PWY-5963
Synonyms: molybdenum cofactor (sulfide) biosynthesis
Pathway class: Cofactor, Carrier, and Vitamin Biosynthesis
Linked pathways: MoO2-molybdopterin cofactor -> molybdenum cofactor biosynthesis
Evidence in the reference record: experimental
References: PMID 11553608

Summary (from the reference record of this pathway):
General Background The transition element molybdenum (Mo) has been long known as an essential micronutrient across the kingdoms of plants, animals, fungi and bacteria. However, molybdate itself is catalytically inactive and, with the exception of bacterial nitrogenase, needs to be activated through complexation by a special cofactor. This molybdenum cofactor (moco) consists of a unique tricyclic pterin compound (molybdopterin) containing a Mo-binding and -coordinating dithiolene group. Moco finally binds to diverse apoproteins and confers activity to the resulting holoproteins ubiquitously involved in essential redox reactions in the global C-, N-, and S-cycles [PMID 11848841] [PMID 16307306]. Although molybdenum enzymes are found in all organism kingdoms only four enzymes have been reported in plants so far [PMID 12147719]. However, the importance of those enzymes is highlighted by the fact that unavailability of Mo, hence failure to complement the apoproteins with moco is lethal for the organism. Moco enzymes in plants are subdivided into two classes, assimilatory nitrate reductase (NADH) [PMID 3393528] and sulfite oxidase [PMID 11598126] originating from the dioxo-form of moco and xanthine dehydrogenase [PMID 14726515] and aldehyde oxidase / indole-3-acetaldehyde oxidase / abscisic aldehyde oxidase [PMID 11050171] that require the addition of a terminal inorganic sulfur to the Mo center (sulfo-form of moco) for enzymatic activity. The chemical nature and biosynthesis of moco has been investigated in detail in bacteria, e.g. [PMID 7836363, 8514783, 8514782, 1587808, 14761975]. The group of R.R. Mendel (TU Braunschweig) has considerably contributed to the corresponding research in plants which results have been summarized in several excellent reviews [PMID 16669776, 16784786, 12147719, 16234918, 9421926]. About This Pathway Plant enzymes such as aldehyde oxidase (AO) and xanthine dehydrogenase (XDH) depend on the sulfo-form of molybdenum cofactor (moco). The so called maturation of moco involves the addition of sulfur to the Mo center catalyzed by the moco sulfurase (ABA3) [PMID 11553608, 15561708]. This enzyme again is a two-domain protein that generates an enzyme-bound persulfide intermediate (ABA3-NifS domain) whereas the C-terminal domain is probably involved in recognizing target enzymes and posttranslational activation of ABA3 [PMID 11553608]. However, whether the sulfuration of moco is carried out before or after the insertion into the apoenzyme remains to be investigated.

Reaction steps:
1. MoO2-molybdopterin cofactor + L-cysteine + a reduced two electron carrier => thio-molybdenum cofactor + L-alanine + H2O + an oxidized electron carrier (EC 2.8.1.9; RXN-8351)
   enzyme: molybdenum cofactor sulfurtransferase, encoded by Zm00039ab031220, Zm00039ab037820, Zm00039ab059050, Zm00039ab105370, Zm00039ab105380, Zm00039ab105400, Zm00039ab171640, Zm00039ab202500, Zm00039ab303810, Zm00039ab352910, Zm00039ab398010

Genes (11): Zm00039ab031220, Zm00039ab037820, Zm00039ab059050, Zm00039ab105370, Zm00039ab105380, Zm00039ab105400, Zm00039ab171640, Zm00039ab202500, Zm00039ab303810, Zm00039ab352910, Zm00039ab398010
